Glycolate biosynthesis in Leeia aquatica

Class: Organic acid metabolism. Proteins placed by automatic annotation (unreviewed entries).

Sub-pathway: glycolate from 2-phosphoglycolate
Step 1 of 1: phosphoglycolate phosphatase (EC 3.1.3.18). Genes: HF682_04410 (A0A847SA17)
  2-phosphoglycolate + H2O = glycolate + phosphate [RHEA:14369]
